# Pantothenate and CoA biosynthesis - Caulobacter mirabilis
KEGG pathway cmb00770
Organism: Caulobacter mirabilis (Prokaryotes > Bacteria > Alphaproteobacteria > Caulobacter)
Projected from a reference pathway through KEGG orthologs, so not all of it need apply to this organism.
Class: Metabolism > Metabolism of cofactors and vitamins

Coenzyme A biosynthesis, pantothenate => CoA (module M00120, complete in this genome)
(1) Pantothenate => D-4'-Phosphopantothenate. ATP + Pantothenate <=> ADP + D-4'-Phosphopantothenate (R03018, EC 2.7.1.33). Catalysed by type III pantothenate kinase: CSW64_11855.
(2) D-4'-Phosphopantothenate => (R)-4'-Phosphopantothenoyl-L-cysteine. CTP + D-4'-Phosphopantothenate + L-Cysteine <=> CMP + Diphosphate + (R)-4'-Phosphopantothenoyl-L-cysteine (R04231, EC 6.3.2.5). Catalysed by phosphopantothenoylcysteine decarboxylase / phosphopantothenate---cysteine ligase: coaBC (CSW64_01000).
(3) (R)-4'-Phosphopantothenoyl-L-cysteine => Pantetheine 4'-phosphate. (R)-4'-Phosphopantothenoyl-L-cysteine <=> Pantetheine 4'-phosphate + CO2 (R03269, EC 4.1.1.36). Catalysed by phosphopantothenoylcysteine decarboxylase / phosphopantothenate---cysteine ligase: coaBC.
(4) Pantetheine 4'-phosphate <=> Dephospho-CoA. ATP + Pantetheine 4'-phosphate <=> Diphosphate + Dephospho-CoA (R03035, EC 2.7.7.3). Catalysed by pantetheine-phosphate adenylyltransferase: CSW64_13980.
(5) Dephospho-CoA => CoA. ATP + Dephospho-CoA <=> ADP + CoA (R00130, EC 2.7.1.24). Catalysed by dephospho-CoA kinase: CSW64_20720.

Pantothenate biosynthesis, valine/L-aspartate => pantothenate (module M00119, partly present)
(1) L-Valine <=> 3-Methyl-2-oxobutanoic acid. L-Valine + 2-Oxoglutarate <=> 3-Methyl-2-oxobutanoic acid + L-Glutamate (R01214, EC 2.6.1.42). Catalysed by branched-chain amino acid aminotransferase: CSW64_00535, CSW64_17665, CSW64_00235.
(2) 3-Methyl-2-oxobutanoic acid => 2-Dehydropantoate. 5,10-Methylenetetrahydrofolate + 3-Methyl-2-oxobutanoic acid + H2O <=> Tetrahydrofolate + 2-Dehydropantoate (R01226, EC 2.1.2.11). Catalysed by 3-methyl-2-oxobutanoate hydroxymethyltransferase: panB (CSW64_13025).
(3) 2-Dehydropantoate <=> (R)-Pantoate. Reaction R02472. No gene is listed for this step.
(4) New starting compound: L-Aspartate => beta-Alanine. L-Aspartate <=> beta-Alanine + CO2 (R00489, EC 4.1.1.11). Catalysed by aspartate 1-decarboxylase: CSW64_14880.
(5) (R)-Pantoate + beta-Alanine => Pantothenate. ATP + (R)-Pantoate + beta-Alanine <=> AMP + Diphosphate + Pantothenate (R02473, EC 6.3.2.1). Catalysed by pantoate--beta-alanine ligase: CSW64_09540.

Further reactions
3-Aminopropanal => beta-Alanine. 3-Aminopropanal + NAD+ + H2O <=> beta-Alanine + NADH + H+ (R00904, EC 1.2.1.3). Catalysed by aldehyde dehydrogenase (NAD+): CSW64_17620.
Pantetheine 4'-phosphate <=> Dephospho-CoA. Dephospho-CoA + H2O <=> Pantetheine 4'-phosphate + AMP (R03036, EC 3.6.1.9). Catalysed by nucleoside triphosphate diphosphatase: CSW64_11450.
CoA + Apo-[acyl-carrier protein] => Acyl-carrier protein + Adenosine 3',5'-bisphosphate. CoA + Apo-[acyl-carrier protein] <=> Adenosine 3',5'-bisphosphate + Acyl-carrier protein (R01625, EC 2.7.8.7, 2.7.8.-). Catalysed by holo-[acyl-carrier protein] synthase: CSW64_10120; 4'-phosphopantetheinyl transferase: CSW64_13075.
Pyruvate => (S)-2-Acetolactate. (S)-2-Acetolactate + CO2 <=> 2 Pyruvate (R00226, EC 2.2.1.6). Catalysed by acetolactate synthase I/II/III large subunit: CSW64_07795, CSW64_04685; acetolactate synthase I/III small subunit: CSW64_07790.
(S)-2-Acetolactate => (R)-2,3-Dihydroxy-3-methylbutanoate. (R)-2,3-Dihydroxy-3-methylbutanoate + NADP+ <=> (S)-2-Acetolactate + NADPH + H+ (R04439, EC 1.1.1.86). Catalysed by ketol-acid reductoisomerase: CSW64_07665.
(R)-2,3-Dihydroxy-3-methylbutanoate => 3-Methyl-2-oxobutanoic acid. (R)-2,3-Dihydroxy-3-methylbutanoate <=> 3-Methyl-2-oxobutanoic acid + H2O (R04441, EC 4.2.1.9). Catalysed by dihydroxy-acid dehydratase: CSW64_09025.
Pantetheine => Pantetheine 4'-phosphate. ATP + Pantetheine <=> ADP + Pantetheine 4'-phosphate (R02971, EC 2.7.1.33). Catalysed by type III pantothenate kinase: CSW64_11855.
N-((R)-Pantothenoyl)-L-cysteine => (R)-4'-Phosphopantothenoyl-L-cysteine. ATP + N-((R)-Pantothenoyl)-L-cysteine <=> ADP + (R)-4'-Phosphopantothenoyl-L-cysteine (R04391, EC 2.7.1.33). Catalysed by type III pantothenate kinase: CSW64_11855.

Modules complete in this genome
Valine/isoleucine biosynthesis, pyruvate => valine / 2-oxobutanoate => isoleucine (M00019)
Coenzyme A biosynthesis, pantothenate => CoA (M00120)
